UMP biosynthesis via salvage pathway in Spizellomyces punctatus DAOM BR117

Class: Pyrimidine metabolism. Proteins placed by automatic annotation (unreviewed entries).

Sub-pathway: UMP from uridine
Step 1 of 1: uridine/cytidine kinase (EC 2.7.1.48). Genes: SPPG_02649 (A0A0L0HM41)
  cytidine + ATP = CMP + ADP + H(+) [RHEA:24674]
  uridine + ATP = UMP + ADP + H(+) [RHEA:16825]

Not placed at a step:
Other members. Genes: SPPG_04923 (A0A0L0HFG5)
